Organism: Mus musculus
Source: Rat Genome Database disease ontology annotations
Evidence codes: ISO sequence orthology

Genes annotated directly (4):
- Ppox (protoporphyrinogen oxidase): ISO from ClinVar PMID:28492532
- Hmbs (hydroxymethylbilane synthase): ISO from ClinVar PMID:10657149
- Abcb6 (ATP-binding cassette, sub-family B member 6): ISO from ClinVar PMID:25741868
- Aco2 (aconitase 2, mitochondrial): ISO from ClinVar PMID:25741868

Further genes annotated to more specific terms (16):
Abcg2, Cyp1a2, Hfe, Fech, Areg, G6pdx, Alas2, Gstm1, Cyp1a1, Clpx, Alad, Ereg, Urod, Cpox, Ndc1, Btc

Disease: acute porphyria
A porphyria that has symptom abdominal pain, has symptom neuropathy, has symptom autonomic instability and has symptom psychosis.
Identifier: DOID:3133
Synonyms: acute porphyrias; hepatic porphyria
Parent terms: is a porphyria
Child terms with annotated genes: hereditary coproporphyria (3); erythropoietic protoporphyria (8); porphyria cutanea tarda (7); acute intermittent porphyria (5); variegate porphyria (3); hepatoerythropoietic porphyria (1); ALAD-Deficiency Porphyria (2)
